L-cysteine biosynthesis in Botrytis hyacinthi

Class: Amino-acid biosynthesis. Proteins placed by automatic annotation (unreviewed entries).

Sub-pathway: L-cysteine from L-homocysteine and L-serine
Step 1 of 2: cystathionine beta-synthase (EC 4.2.1.22). Genes: BHYA_0126g00050 (A0A4Z1GM40)
  L-homocysteine + L-serine = L,L-cystathionine + H2O [RHEA:10112]
